NAD biosynthesis in Staphylococcus aureus sub aureus N315

Genome GCF_000009645.1 (Bacilli); 3 of 9 orthologous groups present.

- PncB, Nicotinate phosphoribosyltransferase (COG1488; EC 6.3.4.21): SA_RS09925 (WP_000284436.1, 489 aa)
- NadD, Nicotinate mononucleotide adenylyltransferase (COG1057; EC 2.7.7.18): SA_RS08025 (WP_000725167.1, 189 aa)
- NadE, NAD+ synthase (COG0171; EC 6.3.1.5): SA_RS09920 (WP_000040866.1, 273 aa)
Not found in this genome: NadB (COG0029), NadA (COG0379), NadC (COG0157), NadR (COG1056), PncC (COG1546), NadR3 (COG3172)
